One subsystem of 2799636.3 (emmamglass/ProbioticsAndWomensHealth), a genome-scale metabolic model of Catonella massiliensis: 29 reactions and 38 genes.
The model file names no subsystems; reactions are grouped by the subsystem or pathway that their identifiers have in BiGG, VMH, KEGG or MetaCyc, so a group may be only a fragment of its pathway.
Gene identifiers with a prefix, such as rgn:RGna_04040, appear to be sequence matches in KEGG and can belong to other species.

- L-Serine ⇌ Dehydroalanine + H2O in the cytosol. L-Serine hydro-lyase (deaminating) (EC 4.3.1.17), encoded by rgn:RGna_04040 or lbw:C3V36_12575.
- Succinyl-CoA + L-Homoserine → O-Succinyl-L-homoserine + CoA in the cytosol. Homoserine O-Succinyltransferase (EC 2.3.1.46), encoded by mew:MSWAN_0997 or cpy:Cphy_2925.
- H2O + O-Succinyl-L-homoserine → NH3 + Succinate + H+ + 2-Oxobutyrate in the cytosol. METBALT-RXN (EC 2.5.1.48, 4.3.1.-), encoded by mcb:Mycch_4083.
- L-Cysteine + O-Succinyl-L-homoserine → Succinate + H+ + (2R)-2-azaniumyl-4-{[(2R)-2-azaniumyl-2-carboxylatoethyl]sulfanyl}butanoate in the cytosol. O-Succinylhomoserine (Thiol)-Lyase (EC 2.5.1.48, 4.2.99.9), encoded by mcb:Mycch_4083.
- (2R)-2-azaniumyl-4-{[(2R)-2-azaniumyl-2-carboxylatoethyl]sulfanyl}butanoate + H2O → Homocysteine + NH3 + Pyruvate in the cytosol. Beta-cystathionase (EC 4.4.1.8), encoded by fpra:CG447_08025 or pdo:PSDT_0904 or got:AXE85_06740.
- L-Cystine + H2O ⇌ Thiocysteine + NH3 + Pyruvate in the cytosol. L-Cystine L-Cysteine-Lyase (Deaminating) (EC 4.4.1.1, 4.4.1.8), encoded by fpra:CG447_08025 or pdo:PSDT_0904 or got:AXE85_06740.
- Sulfite + Mercaptopyruvate ⇌ Pyruvate + H2S2O3 in the cytosol. 3-Mercaptopyruvate:cyanide sulfurtransferase (EC 2.8.1.2), encoded by ipo:Ilyop_2771.
- 5-Methyltetrahydropteroyltri-L-glutamate + Homocysteine → Tetrahydropteroyltri-L-glutamate + L-Methionine in the cytosol. 5-Methyltetrahydropteroyltriglutamate---Homocysteine S-Methyltransferase (EC 2.1.1.14), encoded by ruj:E5Z56_10395.
- 4-methylthio 2-oxobutyrate + L-Glutamate ⇌ 2-Oxoglutarate + L-Methionine in the cytosol. 2-keto-4-methylthiobutyrate transamination (EC 2.6.1.5, 2.6.1.57), encoded by mdv:C5Q96_00430.
- L-Cysteate + 2-Oxoglutarate ⇌ 3-Sulfopyruvate + L-Glutamate in the cytosol. L-Cysteate:2-oxoglutarate aminotransferase (EC 2.6.1.1), encoded by anr:Ana3638_01860.
- 3-Sulfinoalanine + 2-Oxoglutarate ⇌ 3-Sulfinopyruvate + L-Glutamate in the cytosol. 3-Sulfino-L-Alanine:2-Oxoglutarate Aminotransferase (EC 2.6.1.1), encoded by anr:Ana3638_01860.
- Mercaptopyruvate + L-Glutamate ⇌ L-Cysteine + 2-Oxoglutarate in the cytosol. CGT (EC 2.6.1.1, 2.6.1.3), encoded by anr:Ana3638_01860.
- H2O + L-Cysteine → NH3 + Pyruvate + H+ + H2S in the cytosol. L-Cysteine Hydrogen-Sulfide-Lyase (Deaminating; Pyruvate-Forming) (EC 4.1.99.1, 4.4.1.1, 4.4.1.28), encoded by fpra:CG447_08025 or pdo:PSDT_0904 or got:AXE85_06740.
- H2S + O-Acetyl-L-homoserine → Acetate + Homocysteine in the cytosol. O-Acetyl-L-Homoserine:Hydrogen Sulfide S-(3-Amino-3-Carboxypropyl)Transferase (EC 2.5.1.49, 4.2.99.10), encoded by sri:SELR_08720.
- Homocysteine + 5-Methyltetrahydrofolate ⇌ L-Methionine + Tetrahydrofolate in the cytosol. 5-Methyltetrahydrofolate:L-homocysteine S-methyltransferase (EC 2.1.1.13), encoded by daa:AKL17_2636.
- H2O + L-Methionine + trdox ⇌ L-Methionine S-oxide + trdrd in the cytosol. L-methionine:oxidized-thioredoxin S-oxidoreductase (EC 1.8.4.13, 1.8.4.14), encoded by vfu:vfu_A01938.
- H2O + ATP + L-Methionine → Phosphate + PPi + S-Adenosyl-L-methionine + H+ in the cytosol. Methionine Adenosyltransferase (EC 2.5.1.6), encoded by bpb:bpr_I2769.
- S-Adenosyl-L-methionine + DNA cytosine ⇌ S-Adenosyl-homocysteine + DNA 5-methylcytosine + H+ in the cytosol. DNA (cytosine-5-)-methyltransferase (EC 2.1.1.37), encoded by esu:EUS_06770 or rto:RTO_14860 or sgq:SGLAD_v1c04160 or ccb:Clocel_4008 or mcu:HMPREF0573_11017 or mani:DP067_03585 or ank:AnaeK_3948 or ehl:EHLA_1533 or bado:BBMN23_1355 or amij:EQM06_00700 or ral:Rumal_2514 or ccb:Clocel_4007 or bhy:BHWA1_00699.
- H2O + S-Adenosyl-homocysteine ⇌ S-Ribosylhomocysteine + Adenine in the cytosol. S-Adenosyl-L-homocysteine homocysteinylribohydrolase (EC 3.2.2.9), encoded by anr:Ana3638_05065.
- H2O + 5-Methylthioadenosine ⇌ 5-Methylthio-D-ribose + Adenine in the cytosol. 5'-methylthioadenosine nucleosidase (EC 3.2.2.16, 3.2.2.9), encoded by anr:Ana3638_05065.
- methylthioribose-1-phosphate + Adenine → Phosphate + 5-Methylthioadenosine in the cytosol. S-Methyl-5'-Thioadenosine:Phosphate S-Methyl-5-Thio-Alpha-D-Ribosyl-Transferase (EC 2.4.2.28), encoded by thef:E1B22_09150.
- S-Adenosylmethioninamine + Putrescine ⇌ 5-Methylthioadenosine + Spermidine + H+ in the cytosol. Putrescine Aminopropyltransferase (EC 2.5.1.16), encoded by sri:SELR_22920 or apv:Apar_0507.
- Spermine + H+ + 5-Methylthioadenosine ⇌ Spermidine + S-Adenosylmethioninamine in the cytosol. S-Adenosylmethioninamine:Spermidine 3-Aminopropyltransferase (EC 2.5.1.16, 2.5.1.22), encoded by sri:SELR_22920 or apv:Apar_0507.
- S-Ribosylhomocysteine → N-(3-Oxododecanoyl)homoserine lactone + Homocysteine in the cytosol. S-(5-deoxy-D-ribos-5-yl)-L-homocysteine homocysteine-lyase[(4S)-4,5-dihydroxypentan-2,3-dione-forming] (EC 4.4.1.21), encoded by rho:RHOM_04990.
- H2S + O-Acetyl-L-serine → Acetate + L-Cysteine in the cytosol. Cysteine Synthase (EC 2.5.1.47, 2.5.1.65), encoded by clt:CM240_1282 or elim:B2M23_08270.
- L-Cysteine + O-Acetyl-L-homoserine → Acetate + H+ + Cystathionine in the cytosol. O-Acetyl-L-Homoserine Succinate-Lyase (Adding Cysteine) (EC 2.5.1.48), encoded by mcb:Mycch_4083.
- Acetyl-CoA + L-Homoserine → O-Acetyl-L-homoserine + CoA in the cytosol. Acetyl-CoA:L-homoserine O-acetyltransferase (EC 2.3.1.31), encoded by mew:MSWAN_0997 or cpy:Cphy_2925.
- 3-Mercaptolactate + NAD ⇌ NADH + H+ + Mercaptopyruvate in the cytosol. 3-Mercaptolactate:NAD+ oxidoreductase (EC 1.1.1.27), encoded by rim:ROI_01790.
- Acetyl-CoA + L-Serine ⇌ CoA + O-Acetyl-L-serine in the cytosol. Serine Acetyltransferase (EC 2.3.1.30), encoded by rix:RO1_22440.

Subsystem: Cysteine and methionine metabolism